One subsystem of AGORA2 Corynebacterium durum F0235, a genome-scale metabolic model of Corynebacterium durum F0235, version 2.01: 3 reactions and 4 genes.

- 2 proton + 2 superoxide → Hydrogen peroxide + O2 in the cytosol. Superoxide Dismutase (EC 1.15.1.1), encoded by g.29106.CDS.2159.
- Hydrogen peroxide + Reduced thioredoxin → 2 Water + Oxidized thioredoxin in the cytosol. hydrogen peroxide reductase (thioredoxin) (EC 1.11.1.7), encoded by g.29106.CDS.2227 or g.29106.CDS.2468.
- 2 Hydrogen peroxide → 2 Water + O2 in the cytosol. Hydrogen-Peroxide:Hydrogen-Peroxide Oxidoreductase Ec:1.11.1.6, encoded by g.29106.CDS.206 or g.29106.CDS.206.

Subsystem: ROS detoxification